AGORA2 Eggerthella lenta MR1n12: Aminosugar metabolism
Organism: Eggerthella lenta MR1n12
14 reactions and 42 genes.

reaction | equation | compartment | EC | gene rule | PMID
AMANAPEr: N-acetylmannosamine 6-phosphate epimerase | N-acetyl-D-mannosamine 6-phosphate(2-) ⇌ N-acetyl-D-glucosamine 6-phosphate(2-) | cytosol | 5.1.3.9 | Eggerthella_lenta_MR1n12.CDS.1203 or Eggerthella_lenta_MR1n12.CDS.1203_CDS | -
AGDC: N-Acetylglucosamine-6-Phosphate Deacetylase | N-acetyl-D-glucosamine 6-phosphate(2-) + H2O → Acetate + D-Glucosamine 6-phosphate | cytosol | 3.5.1.25 | Eggerthella_lenta_MR1n12.CDS.1205 or Eggerthella_lenta_MR1n12.CDS.1205_CDS | -
G6PDA: Glucosamine-6-Phosphate Deaminase | D-Glucosamine 6-phosphate + H2O → D-Fructose 6-phosphate + Ammonium | cytosol | 3.5.99.6 | Eggerthella_lenta_MR1n12.CDS.1206 or Eggerthella_lenta_MR1n12.CDS.1206_CDS | -
GF6PTA: Glutamine-Fructose-6-Phosphate Transaminase | D-Fructose 6-phosphate + L-glutamine → D-Glucosamine 6-phosphate + L-glutamate | cytosol | 2.6.1.16 | (Eggerthella_lenta_MR1n12.CDS.1594 or Eggerthella_lenta_MR1n12.CDS.1594_CDS) or (Eggerthella_lenta_MR1n12.CDS.311 or Eggerthella_lenta_MR1n12.CDS.311_CDS) | -
G4E: UDPglucosamine 4-epimerase | UDP-glucosamine ⇌ UDP-galactosamine | cytosol | - | Eggerthella_lenta_MR1n12.CDS.2263_CDS or Eggerthella_lenta_MR1n12.CDS.2263 or Eggerthella_lenta_MR1n12.CDS.506 or Eggerthella_lenta_MR1n12.CDS.506_CDS | -
UAGDP: UDP-N-Acetylglucosamine Diphosphorylase | N-Acetyl-D-glucosamine 1-phosphate + H+ + UTP → Diphosphate + UDP-N-acetyl-alpha-D-glucosamine(2-) | cytosol | 2.7.7.23 | (Eggerthella_lenta_MR1n12.CDS.1775_CDS or Eggerthella_lenta_MR1n12.CDS.1775) and (Eggerthella_lenta_MR1n12.CDS.1775 or Eggerthella_lenta_MR1n12.CDS.1775_CDS) | -
UAG2E: UDP-N-acetylglucosamine 2-epimerase | UDP-N-acetyl-alpha-D-glucosamine(2-) ⇌ UDP-N-acetyl-D-mannosamine | cytosol | 5.1.3.14 | Eggerthella_lenta_MR1n12.CDS.214 or Eggerthella_lenta_MR1n12.CDS.2953 or Eggerthella_lenta_MR1n12.CDS.2247 or Eggerthella_lenta_MR1n12.CDS.2247_CDS or Eggerthella_lenta_MR1n12.CDS.214_CDS or Eggerthella_lenta_MR1n12.CDS.2953_CDS or Eggerthella_lenta_MR1n12.CDS.2086 or Eggerthella_lenta_MR1n12.CDS.1847 or Eggerthella_lenta_MR1n12.CDS.1847_CDS or Eggerthella_lenta_MR1n12.CDS.2076_CDS or Eggerthella_lenta_MR1n12.CDS.2086_CDS or Eggerthella_lenta_MR1n12.CDS.2076 | -
UACMAMAT: beta-1,4-N-acetylmannosaminyltransferase | UDP-N-acetyl-D-mannosamine + Undecaprenyl diphospho N-acetyl-glucosamine ⇌ N-Acetyl-beta-D-mannosaminyl-1,4-N-acetyl-D- glucosaminyldiphosphoundecaprenol + H+ + UDP | cytosol | 2.4.1.187 | Eggerthella_lenta_MR1n12.CDS.2950_CDS or Eggerthella_lenta_MR1n12.CDS.2950 | -
UAG2EMA: UDP-N-acetyl-D-glucosamine 2-epimerase (Hydrolysis) | H2O + UDP-N-acetyl-alpha-D-glucosamine(2-) ⇌ N-acetyl-D-mannosamine + H+ + UDP | cytosol | 3.2.1.183, 5.1.3.14, 5.1.3.7 | Eggerthella_lenta_MR1n12.CDS.214 or Eggerthella_lenta_MR1n12.CDS.2953 or Eggerthella_lenta_MR1n12.CDS.2247_CDS or Eggerthella_lenta_MR1n12.CDS.2247 or Eggerthella_lenta_MR1n12.CDS.2953_CDS or Eggerthella_lenta_MR1n12.CDS.214_CDS or Eggerthella_lenta_MR1n12.CDS.2086 or Eggerthella_lenta_MR1n12.CDS.2076_CDS or Eggerthella_lenta_MR1n12.CDS.2086_CDS or Eggerthella_lenta_MR1n12.CDS.1847 or Eggerthella_lenta_MR1n12.CDS.1847_CDS or Eggerthella_lenta_MR1n12.CDS.2076 | -
ACNAMS: N-acetylneuraminate synthase | N-acetyl-D-mannosamine + H2O + Phosphoenolpyruvate → N-acetylneuraminate + phosphate | cytosol | 2.5.1.56, 4.1.3.19 | Eggerthella_lenta_MR1n12.CDS.2251_CDS or Eggerthella_lenta_MR1n12.CDS.2251 or Eggerthella_lenta_MR1n12.CDS.618_CDS or Eggerthella_lenta_MR1n12.CDS.618 | -
CMPSAS: CMP Sialic Acid Synthase | N-acetylneuraminate + CTP → CMP-N-acetyl-beta-neuraminate(2-) + Diphosphate | cytosol | 2.7.7.43 | Eggerthella_lenta_MR1n12.CDS.2252 or Eggerthella_lenta_MR1n12.CDS.619_CDS or Eggerthella_lenta_MR1n12.CDS.2252_CDS or Eggerthella_lenta_MR1n12.CDS.619 | -
UAG4E: UDP-N-Acetylglucosamine 4-Epimerase | UDP-N-acetyl-alpha-D-glucosamine(2-) ⇌ UDP-N-acetyl-D-galactosamine(2-) | cytosol | 5.1.3.7 | Eggerthella_lenta_MR1n12.CDS.506 or Eggerthella_lenta_MR1n12.CDS.2263 or Eggerthella_lenta_MR1n12.CDS.2263_CDS or Eggerthella_lenta_MR1n12.CDS.506_CDS | -
UAGCVT_r: UDP-N-acetylglucosamine 1-carboxyvinyltransferase (EC 2.5.1.7) | Phosphoenolpyruvate + UDP-N-acetyl-alpha-D-glucosamine(2-) ⇌ phosphate + UDP-N-acetyl-3-O-(1-carboxyvinyl)-D-glucosamine | cytosol | 2.5.1.7 | Eggerthella_lenta_MR1n12.CDS.1664 or Eggerthella_lenta_MR1n12.CDS.1664_CDS | -
UDPGALM: UDPgalactopyranose mutase | UDP-D-galactose(2-) → UDP-D-galacto-1,4-furanose | cytosol | 5.4.99.9 | Eggerthella_lenta_MR1n12.CDS.77_CDS or Eggerthella_lenta_MR1n12.CDS.77 | -